One subsystem of 2591848.3 (emmamglass/ProbioticsAndWomensHealth), a genome-scale metabolic model of Tsukamurella sputi: 5 reactions and 7 genes.
The model file names no subsystems; reactions are grouped by the subsystem or pathway that their identifiers have in BiGG, VMH, KEGG or MetaCyc, so a group may be only a fragment of its pathway.
The model names genes by KEGG entries, such as apv:Apar_0129. These are probably homologs, not this organism's own genes.

reaction | equation | compartment | EC | gene rule | PMID
rxn04447 | NAD + UDP-glucose <=> UDP-3-ketoglucose + NADH + H+ | cytosol | - | ag:CAE46940 | -
1-deoxy-1-imino-D-erythrose 4-phosphate synthase | Aminofructose 6-phosphate + ribose-5-phosphate <=> Iminoerythrose 4-phosphate + Sedoheptulose7-phosphate | cytosol | 2.2.1.1 | apv:Apar_0129 or tsm:ASU32_13930 or tgr:Tgr7_2893 | -
UDP-glucose:N-demethylansamitocin-P-3 beta-D-glucosyltransferase | N-demethyl-AP-3 + UDP-glucose <=> AGP-3 + UDP | cytosol | 2.4.1.- | apre:CNX65_16305 | -
S-adenosyl-L-methionine:N-demethylansamitocin-P-3 N-methyltransferase | S-Adenosyl-L-methionine + N-demethyl-AP-3 <=> C15003P3 + S-Adenosyl-homocysteine + H+ | cytosol | 2.1.1.- | apre:CNX65_16190 | -
R09854 | Isobutyryl-CoA + N-desmethyl-4,5-desepoxy-maytansinol <=> N-demethyl--4,5-desepoxy-ansamitocin P-3 + CoA | cytosol | - | apre:CNX65_16235 | -

Genes: ag:CAE46940, apv:Apar_0129, tsm:ASU32_13930, tgr:Tgr7_2893, apre:CNX65_16305, apre:CNX65_16190, apre:CNX65_16235

Subsystem: Biosynthesis of ansamycins